Spermidine biosynthesis in Izhakiella australiensis

Class: Amine and polyamine biosynthesis. Proteins placed by automatic annotation (unreviewed entries).

Sub-pathway: spermidine from putrescine
Step 1 of 1: spermidine synthase (EC 2.5.1.16). Genes: speE (BTJ39_10800, A0A1S8YMP5)
  S-adenosyl 3-(methylsulfanyl)propylamine + putrescine = S-methyl-5'-thioadenosine + spermidine + H(+) [RHEA:12721]
